1-deoxy-D-xylulose 5-phosphate biosynthesis in Polymorphospora rubra

Class: Metabolic intermediate biosynthesis. Proteins placed by automatic annotation (unreviewed entries).

Sub-pathway: 1-deoxy-D-xylulose 5-phosphate from D-glyceraldehyde 3-phosphate and pyruvate
Step 1 of 1: 1-deoxy-D-xylulose-5-phosphate synthase (EC 2.2.1.7). Genes: dxs (Prubr_42110, A0A810N2S3)
  D-glyceraldehyde 3-phosphate + pyruvate + H(+) = 1-deoxy-D-xylulose 5-phosphate + CO2 [RHEA:12605]
